One subsystem of phaeogem Fistulifera solaris, a genome-scale metabolic model of Fistulifera solaris: 3 reactions and 14 genes.

- α-D-glucopyranose 1-phosphate <-> D-glucopyranose 6-phosphate in the cytosol. phosphoglucomutase / phosphopentomutase, encoded by (FisN_21Lh270 and FisN_21Hh270) or (FisN_17Lh227 and FisN_17Hh227) or (FisN_8Lh190 and FisN_8Hh190) or (FisN_24Hh151 and FisN_24Lh151) or (FisN_21Hh099 and FisN_21Lh099).
- a (1→4)-α-D-glucan -> a glycogen in the cytosol. (1->4)-alpha-D-glucan:(1->4)-alpha-D-glucan 6-alpha-D-[(1->4)-alpha-D-glucano]-transferase, encoded by FisN_4Hh005 and FisN_4Lh005.
- ADP-α-D-glucose + a (1→4)-α-D-glucan <-> ADP + a (1→4)-α-D-glucan in the cytosol. ADP-glucose:1,4-alpha-D-glucan 4-alpha-D-glucosyltransferase, encoded by FisN_27Hh060 and FisN_27Lh060.

Genes: FisN_4Hh005, FisN_4Lh005, FisN_27Hh060, FisN_27Lh060, FisN_21Lh270, FisN_21Hh270, FisN_17Lh227, FisN_17Hh227, FisN_8Lh190, FisN_8Hh190, FisN_24Hh151, FisN_24Lh151, FisN_21Hh099, FisN_21Lh099

Subsystem: glycogen biosynthesis I (from ADP-D-Glucose)